Organism: Bos taurus

Inferred computationally, by protein orthology, from the curated human pathway; names of forms and residue numbers follow that pathway's proteins.

Steps (the source gives no order):

Reaction 1: Oxidation of arachidonic acid to 5-HpETE
Equation: AA + O2 → 5S-HpETE
Compartment: cytosol
Catalysed by: ALOX5:ALOX5AP:LTC4S [nuclear envelope], oxidoreductase activity (active unit: p-S272-ALOX5) (EC 1)
Where:
  AA = arachidonate
  ALOX5:ALOX5AP:LTC4S = complex of p-S272-ALOX5:Ca2+:Fe2+, LTC4S trimer, ALOX5AP trimer
  p-S272-ALOX5:Ca2+:Fe2+ = complex of Fe2+, p-S272-ALOX5, 2 Ca2+
  p-S272-ALOX5: with O-phospho-L-serine at 272
  LTC4S trimer = complex of 3 LTC4S
  ALOX5AP trimer = complex of 3 ALOX5AP
Evidence (PubMed): 3118366, 3164719, 3006030
Follows, from another pathway: ALOX5 is phosphorylated by MAPKAP2
Leads on, in another pathway, to: 5S-HpETE is dehydrated to LTA4 by ALOX5

Reaction 2: PON1,2,3:Ca2+ dimers hydrolyse 5-HETEL to 5-HETE
Equation: H2O + 5-HETEL → 5-HETE
Compartment: extracellular region
Catalysed by: PON1,2,3:2xCa2+ dimers, acyl-L-homoserine-lactone lactonohydrolase activity (EC 3.1.1.81)
Where:
  5-HETEL = meadowlactone
  PON1,2,3:2xCa2+ dimers = any of PON1:2xCa2+ dimer, PON2:2xCa2+ dimer, PON3:2xCa2+ dimer
  PON1:2xCa2+ dimer = complex of 2 PON1, 4 Ca2+
  PON2:2xCa2+ dimer = complex of 4 Ca2+, 2 PON2
  PON3:2xCa2+ dimer = complex of 2 PON3, 4 Ca2+
Evidence (PubMed): 15772423, 19082953

Participating genes (6): ALOX5, ALOX5AP, LTC4S, PON1, PON2, PON3

Name of the pathway: Synthesis of 5-eicosatetraenoic acids
Reactome R-BTA-2142688; GO: lipoxygenase pathway (GO:0019372)

Parent pathway: Arachidonate metabolism

Evidence (PubMed): 19244215